Organism: [Clostridium] saccharolyticum WM1. Proteins placed by automatic annotation (unreviewed entries).

Sub-pathway: glycine from L-serine
Step 1 of 1: glycine hydroxymethyltransferase (EC 2.1.2.1). Genes: glyA (Closa_0655, D9R577)
  (6R)-5,10-methylene-5,6,7,8-tetrahydrofolate + glycine + H2O = (6S)-5,6,7,8-tetrahydrofolate + L-serine [RHEA:15481]

Pathway: glycine biosynthesis (amino-acid biosynthesis) in [Clostridium] saccharolyticum WM1.
